Organism: Raphanus sativus
Source: PlantRegMap
Method: promoter motif matches that lie in conserved elements or pass the FunTFBS conservation filter

Targets with a functional binding site (FunTFBS) (22):
Rsa1.0_00005.1_g00007.1 Rsa1.0_00126.1_g00003.1 Rsa1.0_00218.1_g00037.1 Rsa1.0_00332.1_g00015.1 Rsa1.0_00433.1_g00014.1 Rsa1.0_00651.1_g00008.1 Rsa1.0_00850.1_g00001.1 Rsa1.0_00970.1_g00003.1 Rsa1.0_00972.1_g00001.1 Rsa1.0_01131.1_g00002.1 Rsa1.0_01279.1_g00003.1 Rsa1.0_01326.1_g00008.1 Rsa1.0_01504.1_g00012.1 Rsa1.0_01902.1_g00003.1 Rsa1.0_01904.1_g00005.1 Rsa1.0_02185.1_g00009.1 Rsa1.0_02331.1_g00005.1 Rsa1.0_02735.1_g00005.1 Rsa1.0_03248.1_g00004.1 Rsa1.0_03295.1_g00004.1 Rsa1.0_03790.1_g00002.1 Rsa1.0_06272.1_g00002.1

Targets with a motif in a conserved element (140):
Rsa1.0_00006.1_g00055.1, Rsa1.0_00013.1_g00017.1, Rsa1.0_00015.1_g00004.1, Rsa1.0_00015.1_g00059.1, Rsa1.0_00016.1_g00057.1, Rsa1.0_00018.1_g00030.1, Rsa1.0_00018.1_g00062.1, Rsa1.0_00019.1_g00064.1, Rsa1.0_00025.1_g00042.1, Rsa1.0_00026.1_g00032.1, Rsa1.0_00029.1_g00035.1, Rsa1.0_00030.1_g00038.1, Rsa1.0_00036.1_g00023.1, Rsa1.0_00036.1_g00026.1, Rsa1.0_00036.1_g00031.1, Rsa1.0_00040.1_g00002.1, Rsa1.0_00050.1_g00014.1, Rsa1.0_00065.1_g00043.1, Rsa1.0_00067.1_g00014.1, Rsa1.0_00067.1_g00046.1, Rsa1.0_00069.1_g00022.1, Rsa1.0_00070.1_g00036.1, Rsa1.0_00089.1_g00040.1, Rsa1.0_00090.1_g00021.1, Rsa1.0_00092.1_g00084.1,
Rsa1.0_00094.1_g00031.1, Rsa1.0_00103.1_g00008.1, Rsa1.0_00114.1_g00021.1, Rsa1.0_00118.1_g00006.1, Rsa1.0_00120.1_g00003.1, Rsa1.0_00127.1_g00029.1, Rsa1.0_00153.1_g00041.1, Rsa1.0_00178.1_g00026.1, Rsa1.0_00178.1_g00027.1, Rsa1.0_00182.1_g00004.1, Rsa1.0_00188.1_g00014.1, Rsa1.0_00198.1_g00015.1, Rsa1.0_00200.1_g00006.1, Rsa1.0_00201.1_g00045.1, Rsa1.0_00228.1_g00024.1, Rsa1.0_00228.1_g00025.1, Rsa1.0_00229.1_g00006.1, Rsa1.0_00237.1_g00006.1, Rsa1.0_00237.1_g00016.1, Rsa1.0_00237.1_g00034.1, Rsa1.0_00260.1_g00001.1, Rsa1.0_00269.1_g00043.1, Rsa1.0_00273.1_g00038.1, Rsa1.0_00274.1_g00010.1, Rsa1.0_00278.1_g00020.1,
Rsa1.0_00301.1_g00053.1, Rsa1.0_00318.1_g00015.1, Rsa1.0_00347.1_g00015.1, Rsa1.0_00353.1_g00016.1, Rsa1.0_00365.1_g00015.1, Rsa1.0_00369.1_g00004.1, Rsa1.0_00447.1_g00010.1, Rsa1.0_00458.1_g00007.1, Rsa1.0_00489.1_g00007.1, Rsa1.0_00497.1_g00008.1, Rsa1.0_00500.1_g00016.1, Rsa1.0_00504.1_g00014.1, Rsa1.0_00504.1_g00017.1, Rsa1.0_00560.1_g00001.1, Rsa1.0_00566.1_g00010.1, Rsa1.0_00566.1_g00011.1, Rsa1.0_00585.1_g00009.1, Rsa1.0_00602.1_g00014.1, Rsa1.0_00613.1_g00002.1, Rsa1.0_00616.1_g00010.1, Rsa1.0_00616.1_g00011.1, Rsa1.0_00631.1_g00001.1, Rsa1.0_00655.1_g00019.1, Rsa1.0_00707.1_g00016.1, Rsa1.0_00718.1_g00013.1,
Rsa1.0_00743.1_g00003.1, Rsa1.0_00782.1_g00013.1, Rsa1.0_00798.1_g00013.1, Rsa1.0_00836.1_g00015.1, Rsa1.0_00838.1_g00018.1, Rsa1.0_00913.1_g00006.1, Rsa1.0_00933.1_g00011.1, Rsa1.0_00992.1_g00003.1, Rsa1.0_01046.1_g00004.1, Rsa1.0_01046.1_g00005.1, Rsa1.0_01052.1_g00002.1, Rsa1.0_01062.1_g00010.1, Rsa1.0_01078.1_g00010.1, Rsa1.0_01078.1_g00011.1, Rsa1.0_01134.1_g00002.1, Rsa1.0_01179.1_g00007.1, Rsa1.0_01247.1_g00011.1, Rsa1.0_01276.1_g00005.1, Rsa1.0_01352.1_g00002.1, Rsa1.0_01484.1_g00007.1, Rsa1.0_01566.1_g00001.1, Rsa1.0_01585.1_g00003.1, Rsa1.0_01737.1_g00006.1, Rsa1.0_01806.1_g00003.1, Rsa1.0_01960.1_g00003.1,
Rsa1.0_01960.1_g00004.1, Rsa1.0_01983.1_g00008.1, Rsa1.0_01985.1_g00004.1, Rsa1.0_02009.1_g00002.1, Rsa1.0_02050.1_g00001.1, Rsa1.0_02053.1_g00001.1, Rsa1.0_02104.1_g00005.1, Rsa1.0_02256.1_g00001.1, Rsa1.0_02280.1_g00001.1, Rsa1.0_02320.1_g00002.1, Rsa1.0_02345.1_g00006.1, Rsa1.0_02391.1_g00005.1, Rsa1.0_02588.1_g00007.1, Rsa1.0_02682.1_g00001.1, Rsa1.0_02737.1_g00003.1, Rsa1.0_02762.1_g00001.1, Rsa1.0_02881.1_g00004.1, Rsa1.0_03081.1_g00005.1, Rsa1.0_03136.1_g00003.1, Rsa1.0_03290.1_g00001.1, Rsa1.0_03306.1_g00003.1, Rsa1.0_03474.1_g00005.1, Rsa1.0_03525.1_g00002.1, Rsa1.0_03552.1_g00001.1, Rsa1.0_03572.1_g00004.1,
Rsa1.0_03572.1_g00005.1, Rsa1.0_03693.1_g00003.1, Rsa1.0_03828.1_g00001.1, Rsa1.0_03831.1_g00001.1, Rsa1.0_03847.1_g00001.1, Rsa1.0_03912.1_g00003.1, Rsa1.0_04001.1_g00003.1, Rsa1.0_04082.1_g00005.1, Rsa1.0_04236.1_g00003.1, Rsa1.0_04379.1_g00002.1, Rsa1.0_04419.1_g00003.1, Rsa1.0_05336.1_g00004.1, Rsa1.0_05620.1_g00002.1, Rsa1.0_05685.1_g00002.1, Rsa1.0_06993.1_g00001.1

Regulon: Rsa1.0_00593.1_g00019.1 targets
